L-serine biosynthesis in Anseongella ginsenosidimutans

Class: Amino-acid biosynthesis. Proteins placed by automatic annotation (unreviewed entries).

Sub-pathway: L-serine from 3-phospho-D-glycerate
Step 2 of 3: phosphoserine transaminase (EC 2.6.1.52). Genes: serC (EDD80_103261, A0A4R3KTP4)
  O-phospho-L-serine + 2-oxoglutarate = 3-phosphooxypyruvate + L-glutamate [RHEA:14329]
  4-(phosphooxy)-L-threonine + 2-oxoglutarate = (R)-3-hydroxy-2-oxo-4-phosphooxybutanoate + L-glutamate [RHEA:16573]
